A KEGG organism pathway
Organism: Mangrovimonas sp. YM274 (Prokaryotes > Bacteria > Bacteroidota > Mangrovimonas)
Derived from the reference map by orthology, which does not show that the pathway is active here.

[Reaction sequence 1]
1) D-Galacturonate <=> D-Tagaturonate (R01983, EC 5.3.1.12). Catalysed by glucuronate isomerase: uxaC (RBH95_01515).
2) D-Tagaturonate => D-Altronate. D-Altronate + NAD+ <=> D-Tagaturonate + NADH + H+ (R02555, EC 1.1.1.58). Catalysed by tagaturonate reductase: RBH95_01545.
3) D-Altronate => 2-Dehydro-3-deoxy-D-gluconate. D-Altronate <=> 2-Dehydro-3-deoxy-D-gluconate + H2O (R01540, EC 4.2.1.7). Catalysed by altronate hydrolase: RBH95_01550.
4) 2-Dehydro-3-deoxy-D-gluconate <=> 2-Dehydro-3-deoxy-6-phospho-D-gluconate. ATP + 2-Dehydro-3-deoxy-D-gluconate <=> ADP + 2-Dehydro-3-deoxy-6-phospho-D-gluconate (R01541, EC 2.7.1.45). Catalysed by 2-dehydro-3-deoxygluconokinase: RBH95_01520.
5) 2-Dehydro-3-deoxy-6-phospho-D-gluconate <=> Pyruvate + D-Glyceraldehyde 3-phosphate. 2-Dehydro-3-deoxy-6-phospho-D-gluconate <=> D-Glyceraldehyde 3-phosphate + Pyruvate (R05605, EC 4.1.2.14). Catalysed by 2-dehydro-3-deoxyphosphogluconate aldolase / (4S)-4-hydroxy-2-oxoglutarate aldolase: RBH95_01525.

[Further reactions]
- UDP-glucose <=> UDP-glucuronate. UDP-glucose + H2O + 2 NAD+ <=> UDP-glucuronate + 2 NADH + 2 H+ (R00286, EC 1.1.1.22). Catalysed by UDPglucose 6-dehydrogenase: RBH95_15090.
- beta-D-Glucuronoside => D-Glucuronate. H2O + beta-D-Glucuronoside <=> D-Glucuronate + Alcohol (R01478, EC 3.2.1.31). Catalysed by beta-glucuronidase: RBH95_13295.
- D-Xylulose <=> D-Xylulose 5-phosphate. ATP + D-Xylulose <=> ADP + D-Xylulose 5-phosphate (R01639, EC 2.7.1.17). Catalysed by xylulokinase: RBH95_11330, RBH95_14265.
- D-Glucuronate <=> D-Fructuronate (R01482, EC 5.3.1.12). Catalysed by glucuronate isomerase: uxaC.
- D-Mannonate <=> 2-Dehydro-3-deoxy-D-gluconate. D-Mannonate <=> 2-Dehydro-3-deoxy-D-gluconate + H2O (R05606, EC 4.2.1.8). Catalysed by mannonate dehydratase: uxuA (RBH95_11360).
- 2,5-Dioxopentanoate => 2-Oxoglutarate. 2,5-Dioxopentanoate + NADP+ + H2O <=> 2-Oxoglutarate + NADPH + H+ (R00264, EC 1.2.1.26). Catalysed by 2,5-dioxopentanoate dehydrogenase: RBH95_15675.
- D-Xylose <=> D-Xylulose (R01432, EC 5.3.1.5). Catalysed by xylose isomerase: xylA (RBH95_11325), xylA (RBH95_14260).
- Pectate => 4-(4-Deoxy-alpha-D-gluc-4-enuronosyl)-D-galacturonate. Pectate <=> 4-(4-Deoxy-alpha-D-gluc-4-enuronosyl)-D-galacturonate + Pectate (R02361, EC 4.2.2.2). Catalysed by pectate lyase: RBH95_03080.
- 5-Dehydro-4-deoxy-D-glucuronate <=> (4S)-4,6-Dihydroxy-2,5-dioxohexanoate (R04383, EC 5.3.1.17). Catalysed by 4-deoxy-L-threo-5-hexosulose-uronate ketol-isomerase: kduI (RBH95_01505).
- 4-Deoxy-L-threo-hex-4-enopyranuronate <=> 5-Dehydro-4-deoxy-D-glucuronate (R13196, EC 4.2.99.25). Catalysed by unsaturated pyranuronate lyase: RBH95_12425.
- D-Ribulose 5-phosphate <=> D-Xylulose 5-phosphate (R01529, EC 5.1.3.1). Catalysed by ribulose-phosphate 3-epimerase: rpe (RBH95_14930).
- D-Ribulose <=> D-Ribulose 5-phosphate. ATP + D-Ribulose <=> ADP + D-Ribulose 5-phosphate (R01526, EC 2.7.1.16). Catalysed by L-ribulokinase: RBH95_13190.
- L-Arabinose <=> L-Ribulose (R01761, EC 5.3.1.4). Catalysed by L-arabinose isomerase: araA (RBH95_13180).
- L-Ribulose <=> L-Ribulose 5-phosphate. ATP + L-Ribulose <=> ADP + L-Ribulose 5-phosphate (R02439, EC 2.7.1.16). Catalysed by L-ribulokinase: RBH95_13190.
- L-Ribulose 5-phosphate <=> D-Xylulose 5-phosphate (R05850, EC 5.1.3.4). Catalysed by L-ribulose-5-phosphate 4-epimerase: RBH95_13185.

The pathway described above: Pentose and glucuronate interconversions - Mangrovimonas sp. YM274
KEGG pathway mang00040
Class: Metabolism > Carbohydrate metabolism

[Modules complete in this genome]
- Galacturonate degradation, bacteria, galacturonate => pyruvate + glyceraldehyde-3P (M00631)
